DNA replication in Corynebacterium canis

Class: Genetic information processing. Proteins placed by automatic annotation (unreviewed entries).

Member: ribonucleoside-diphosphate reductase (EC 1.17.4.1). Genes: nrdE (FRX94_07040, A0A5C5UH57), nrdF (FRX94_07050, A0A5C5UI64)
  a 2'-deoxyribonucleoside 5'-diphosphate + [thioredoxin]-disulfide + H2O = a ribonucleoside 5'-diphosphate + [thioredoxin]-dithiol [RHEA:23252]
